Organism: Candidatus Promineifilum breve Cfx-K, genome GCF_900066015.1 (Chloroflexota); 6 of 7 orthologous groups of one pathway present.

- SsuD, Pyrimidine monooxygenase RutA (COG2141; EC 1.14.99.46): CFX0092_RS05000 (WP_095042469.1, 342 aa), CFX0092_RS05795 (WP_095042613.1, 286 aa), CFX0092_RS10675 (WP_197699753.1, 305 aa), CFX0092_RS11735 (WP_095043715.1, 343 aa), CFX0092_RS13225 (WP_095043993.1, 333 aa), CFX0092_RS19715 (WP_095045377.1, 290 aa), CFX0092_RS20285 (WP_095045481.1, 293 aa), CFX0092_RS20440 (WP_095045508.1, 296 aa)
  (1) uracil + FMNH2 + NADH + O2 = (Z)-3-ureidoacrylate + FMN + NAD(+) + H2O + H(+). (2) thymine + FMNH2 + NADH + O2 = (Z)-2-methylureidoacrylate + FMN + NAD(+) + H2O + H(+)
- PncA, Ureidoacrylate amidohydrolase (COG1335; EC 3.5.1.110): CFX0092_RS15845 (WP_095044927.1, 343 aa)
  (1) (Z)-3-ureidoacrylate + H2O + H(+) = (Z)-3-aminoacrylate + NH4(+) + CO2. (2) (Z)-2-methylureidoacrylate + H2O + H(+) = (Z)-2-methylaminoacrylate + NH4(+) + CO2
- RidA, Enamine deaminase RidA (COG0251; EC 3.5.99.10): CFX0092_RS14305 (WP_095044189.1, 131 aa), CFX0092_RS21295 (WP_095045666.1, 127 aa)
  (1) 2-iminobutanoate + H2O = 2-oxobutanoate + NH4(+). (2) 2-iminopropanoate + H2O = pyruvate + NH4(+)
- NfnB, Malonic semialdehyde reductase (COG0778; EC 1.1.1.298): CFX0092_RS13995 (WP_095044133.1, 199 aa), CFX0092_RS15485 (WP_157913224.1, 189 aa), CFX0092_RS20610 (WP_095045541.1, 259 aa)
  3-hydroxypropanoate + NADP(+) = 3-oxopropanoate + NADPH + H(+)
- YdfG, 3-hydroxy acid dehydrogenase (COG4221; 1.1.1.298;EC 1.1.1.381): CFX0092_RS03570 (WP_173776331.1, 243 aa)
  3-hydroxypropanoate + NADP(+) = 3-oxopropanoate + NADPH + H(+); L-allo-threonine + NADP(+) = aminoacetone + CO2 + NADPH
- RutF, NADH-flavin reductase (COG1853; EC 1.5.1.42): CFX0092_RS03645 (WP_197699870.1, 232 aa), CFX0092_RS14920 (WP_095044307.1, 164 aa)
  FMNH2 + NAD(+) = FMN + NADH + 2 H(+)
Not found in this genome: UraA (COG2233)

Pathway or system: Pyrimidine degradation.
